Cobalamine/B12 biosynthesis in Megasphaera elsdenii DSM 20460

Genome GCF_003010495.1 (Negativicutes); 18 of 24 orthologous groups present.

- CysG, Uroporphyrinogen-III C-methyltransferase (COG0007; EC 2.1.1.107): C6362_RS09875 (WP_014016814.1, 506 aa)
- CobF, Precorrin-2 methylase (COG2243; EC 2.1.1.130): C6362_RS11545 (WP_014016490.1, 231 aa)
- CobJ, Precorrin-3B methylase (COG1010; EC 2.1.1.131): C6362_RS11410 (WP_014016517.1, 242 aa)
- CobM, Precorrin-4 methylase (COG2875; EC 2.1.1.133;EC 2.1.1.271): C6362_RS11420 (WP_014016515.1, 266 aa)
- CobK, Precorrin-6x reductase (COG2099; EC 1.3.1.54): C6362_RS11405 (WP_014016518.1, 235 aa)
- CobL, Precorrin-6B methylase 1 (COG2241; EC 2.1.1.132): C6362_RS11400 (WP_014016519.1, 406 aa)
- CobL, Precorrin-6B methylase 2 (COG2242; EC 2.1.1.132): C6362_RS11400 (WP_014016519.1, 406 aa)
- CobH, Precorrin-8X methylmutase CbiC/CobH (COG2082; EC 5.4.99.61): C6362_RS11390 (WP_014016521.1, 209 aa)
- CobB, Cobyrinic acid a,c-diamide synthase (COG1797; EC 6.3.5.9;EC6.3.5.11): C6362_RS11395 (WP_014016520.1, 468 aa)
- BtuR, ATP:corrinoid adenosyltransferase (COG2109; EC 2.5.1.17): C6362_RS06570 (WP_014015938.1, 175 aa)
- CobQ, Cobyric acid synthase (COG1492; EC 6.3.5.10): C6362_RS10070 (WP_014016777.1, 509 aa)
- CbiB, Cobalamin biosynthesis protein CobD/CbiB (COG1270; EC 6.3.1.10): C6362_RS10075 (WP_014016776.1, 319 aa)
- CobU, Adenosyl cobinamide kinase/adenosyl cobinamide phosphate guanylyltransferase (COG2087; EC 2.7.7.62;EC 2.7.1.156): C6362_RS06650 (WP_014015955.1, 191 aa)
- CobS, Cobalamin synthase CobS (adenosylcobinamide-GDP ribazoletransferase) (COG0368; EC 2.7.8.26): C6362_RS06655 (WP_014015956.1, 250 aa)
- CbiK, Cobalamin biosynthesis protein CbiK, Co2+ chelatase (COG4822; EC 4.99.1.3): C6362_RS03810 (WP_014015432.1, 333 aa)
- CbiG, Cobalt-precorrin 5A hydrolase (COG2073; EC 3.7.1.12): C6362_RS11415 (WP_014016516.1, 348 aa)
- CbiD, Cobalt-precorrin-5B methyltransferase (COG1903; EC 2.1.1.195): C6362_RS11425 (WP_014016514.1, 378 aa)
- CobT, NaMN:DMB phosphoribosyltransferase (COG2038; EC 2.4.2.21): C6362_RS04850 (WP_014015632.1, 333 aa), C6362_RS05015 (WP_014015657.1, 353 aa)
Not found in this genome: CobN (COG1429), CobT2 (COG4547), PduO (COG2096), CobY (COG2266), SirB (COG2138), CbiZ (COG1865)
